Pathway: Nitrogen metabolism - Streptomyces coralus
KEGG pathway scoa00910
Organism: Streptomyces coralus (Prokaryotes > Bacteria > Actinomycetota > Streptomyces)
The steps and any description are KEGG's general ones. This genome's genes are matched to them by orthology.
Class: Metabolism > Energy metabolism

The biological process of the nitrogen cycle is a complex interplay among different microorganisms catalyzing different reactions, where nitrogen is found in various oxidation states ranging from +5 in nitrate to -3 in ammonia. The core nitrogen cycle involves four reduction pathways and two oxidation pathways. Nitrogen fixation is the process of reducing atmospheric molecular nitrogen to ammonia, a biologically useful reduced form incorporated into amino acids and other vital compounds. The ability of fixing atmospheric nitrogen by the nitrogenase enzyme complex is present in restricted prokaryotes (diazotrophs). The other reduction pathways are assimilatory nitrate reduction and dissimilatory nitrate reduction both for conversion to ammonia, and denitrification. Denitrification is a respiration in which nitrate or nitrite is reduced as a terminal electron acceptor under low oxygen or anoxic conditions, producing gaseous nitrogen compounds (N2, NO and N2O) to the atmosphere. The two oxidation pathways are nitrification and anaerobic ammonium oxidation (anammox). Nitrification is the oxidation of ammonia (NH3) with oxygen into nitrite followed by the oxidation of nitrite into nitrate. The first step is performed by ammonia-oxidizing microorganisms (e.g., Nitrosomonas and Nitrosococcus) and the second step by nitrite-oxidizing microorganisms (e.g., Nitrobacter). Anammox is a biochemical process of oxidizing ammonium (NH4+) into dinitrogen gas (N2) using nitrite as an electron acceptor. It occurs in the anammoxosome, a membrane bound compartment inside the cytoplasm, of anammox bacteria (e.g., Planctomycetes).

## Assimilatory nitrate reduction, nitrate => ammonia (module M00531, partly present)
1. Nitrate <=> Nitrite. Nitrite + Acceptor + H2O <=> Nitrate + Reduced acceptor (R00798, EC 1.7.99.-). Catalysed by assimilatory nitrate reductase electron transfer subunit: QU709_29130; assimilatory nitrate reductase catalytic subunit: QU709_29175.
2. Nitrite => Ammonia. Ammonia + 3 NAD+ + 2 H2O <=> Nitrite + 3 NADH + 3 H+ (R00787, EC 1.7.1.15). Catalysed by nitrite reductase (NADH) large subunit: nirB (QU709_29125); nitrite reductase (NADH) small subunit: nirD (QU709_29120).

## Further reactions
Ammonia => L-Glutamine. ATP + L-Glutamate + Ammonia <=> ADP + Orthophosphate + L-Glutamine (R00253, EC 6.3.1.2). Catalysed by glutamine synthetase: QU709_02970, QU709_04335, QU709_29600, QU709_31555, glnII (QU709_31695), glnA (QU709_31755), QU709_35560, QU709_38430.
L-Glutamate <=> Ammonia. L-Glutamate + NAD+ + H2O <=> 2-Oxoglutarate + Ammonia + NADH + H+ (R00243, EC 1.4.1.2, 1.4.1.3). Catalysed by glutamate dehydrogenase (NAD(P)+): QU709_04545; glutamate dehydrogenase: QU709_26020.
L-Glutamate <=> Ammonia. L-Glutamate + NADP+ + H2O <=> 2-Oxoglutarate + Ammonia + NADPH + H+ (R00248, EC 1.4.1.13, 1.4.1.3). Catalysed by glutamate dehydrogenase (NAD(P)+): QU709_04545; glutamate synthase (NADPH) large chain: gltB (QU709_32680); glutamate synthase (NADPH) small chain: QU709_32685, QU709_33085.
L-Glutamine => L-Glutamate. 2 L-Glutamate + NADP+ <=> L-Glutamine + 2-Oxoglutarate + NADPH + H+ (R00114, EC 1.4.1.13). Catalysed by glutamate synthase (NADPH) large chain: gltB; glutamate synthase (NADPH) small chain: QU709_32685, QU709_33085.
CO2 => HCO3-. HCO3- + H+ <=> CO2 + H2O (R10092, EC 4.2.1.1). Catalysed by carbonic anhydrase: QU709_09195, QU709_14965, QU709_18635, QU709_19575, QU709_29090, QU709_32320, QU709_43935.
2-Nitropropane => Nitrite. Ethylnitronate + Oxygen + Reduced FMN <=> Acetaldehyde + Nitrite + FMN + H2O (R00025, EC 1.13.12.16). Catalysed by nitronate monooxygenase: QU709_09125, QU709_28690.

## Other genes on the map
QU709_26225: nitrate/nitrite transporter [K02575]
